Regulon: Cagra.4084s0003 targets (part 4 of 4)
Species: Capsella grandiflora
Database: PlantRegMap
Method: promoter scan with the factor's binding motif, no further support

Genes with the motif in their promoter, continued:
Cagra.3432s0009, Cagra.3432s0010, Cagra.3432s0011, Cagra.3432s0012, Cagra.3432s0013, Cagra.3432s0015, Cagra.3434s0008, Cagra.3449s0004, Cagra.3457s0001, Cagra.3467s0001, Cagra.3467s0002, Cagra.3467s0006, Cagra.3467s0008, Cagra.3467s0012, Cagra.3467s0014, Cagra.3467s0016, Cagra.3467s0017, Cagra.3467s0021, Cagra.3467s0022, Cagra.3467s0026, Cagra.3467s0027, Cagra.3467s0033, Cagra.3467s0034, Cagra.3467s0035, Cagra.3467s0036,
Cagra.3467s0038, Cagra.3467s0039, Cagra.3467s0040, Cagra.3467s0053, Cagra.3467s0055, Cagra.3467s0056, Cagra.3474s0003, Cagra.3474s0005, Cagra.3474s0007, Cagra.3474s0009, Cagra.3474s0011, Cagra.3474s0013, Cagra.3474s0014, Cagra.3474s0018, Cagra.3489s0002, Cagra.3489s0005, Cagra.3501s0002, Cagra.3501s0003, Cagra.3501s0004, Cagra.3501s0008, Cagra.3501s0015, Cagra.3501s0016, Cagra.3501s0017, Cagra.3501s0024, Cagra.3501s0027,
Cagra.3501s0029, Cagra.3501s0032, Cagra.3501s0033, Cagra.3501s0037, Cagra.3501s0043, Cagra.3501s0053, Cagra.3501s0065, Cagra.3501s0066, Cagra.3501s0068, Cagra.3501s0075, Cagra.3501s0077, Cagra.3501s0079, Cagra.3501s0080, Cagra.3501s0081, Cagra.3501s0092, Cagra.3501s0094, Cagra.3501s0096, Cagra.3501s0100, Cagra.3501s0101, Cagra.3501s0105, Cagra.3501s0107, Cagra.3501s0108, Cagra.3501s0114, Cagra.3501s0115, Cagra.3501s0124,
Cagra.3501s0128, Cagra.3501s0130, Cagra.3501s0132, Cagra.3501s0134, Cagra.3501s0135, Cagra.3501s0137, Cagra.3501s0140, Cagra.3501s0141, Cagra.3501s0145, Cagra.3501s0150, Cagra.3501s0156, Cagra.3501s0164, Cagra.3501s0166, Cagra.3501s0169, Cagra.3501s0170, Cagra.3501s0172, Cagra.3514s0001, Cagra.3514s0007, Cagra.3514s0011, Cagra.3514s0012, Cagra.3514s0015, Cagra.3517s0002, Cagra.3517s0003, Cagra.3517s0006, Cagra.3517s0008,
Cagra.3517s0028, Cagra.3517s0036, Cagra.3517s0039, Cagra.3517s0040, Cagra.3517s0042, Cagra.3517s0045, Cagra.3517s0046, Cagra.3517s0048, Cagra.3517s0050, Cagra.3517s0053, Cagra.3517s0054, Cagra.3517s0055, Cagra.3517s0058, Cagra.3519s0026, Cagra.3519s0032, Cagra.3519s0033, Cagra.3519s0034, Cagra.3527s0003, Cagra.3527s0010, Cagra.3527s0011, Cagra.3527s0016, Cagra.3527s0024, Cagra.3527s0026, Cagra.3527s0027, Cagra.3527s0029,
Cagra.3527s0031, Cagra.3527s0044, Cagra.3527s0055, Cagra.3527s0056, Cagra.3527s0057, Cagra.3527s0060, Cagra.3527s0065, Cagra.3527s0070, Cagra.3527s0071, Cagra.3527s0072, Cagra.3528s0007, Cagra.3528s0011, Cagra.3528s0012, Cagra.3528s0013, Cagra.3542s0002, Cagra.3544s0003, Cagra.3545s0001, Cagra.3545s0004, Cagra.3545s0006, Cagra.3568s0003, Cagra.3573s0001, Cagra.3573s0005, Cagra.3583s0001, Cagra.3598s0003, Cagra.3598s0017,
Cagra.3598s0018, Cagra.3628s0007, Cagra.3630s0001, Cagra.3631s0003, Cagra.3631s0004, Cagra.3631s0007, Cagra.3631s0009, Cagra.3641s0001, Cagra.3641s0005, Cagra.3641s0007, Cagra.3641s0009, Cagra.3641s0011, Cagra.3641s0014, Cagra.3641s0015, Cagra.3648s0002, Cagra.3652s0002, Cagra.3674s0001, Cagra.3675s0005, Cagra.3675s0009, Cagra.3675s0010, Cagra.3675s0011, Cagra.3675s0012, Cagra.3675s0017, Cagra.3678s0002, Cagra.3678s0006,
Cagra.3691s0004, Cagra.3694s0003, Cagra.3694s0004, Cagra.3696s0005, Cagra.3704s0003, Cagra.3704s0005, Cagra.3704s0007, Cagra.3706s0005, Cagra.3706s0012, Cagra.3706s0015, Cagra.3706s0016, Cagra.3706s0017, Cagra.3706s0018, Cagra.3706s0022, Cagra.3706s0023, Cagra.3706s0024, Cagra.3706s0025, Cagra.3706s0026, Cagra.3706s0027, Cagra.3706s0028, Cagra.3706s0029, Cagra.3706s0031, Cagra.3706s0033, Cagra.3706s0038, Cagra.3706s0039,
Cagra.3706s0040, Cagra.3706s0043, Cagra.3706s0050, Cagra.3706s0056, Cagra.3706s0058, Cagra.3706s0059, Cagra.3744s0012, Cagra.3744s0015, Cagra.3745s0002, Cagra.3745s0003, Cagra.3745s0004, Cagra.3745s0006, Cagra.3745s0009, Cagra.3745s0017, Cagra.3745s0021, Cagra.3745s0022, Cagra.3745s0024, Cagra.3756s0001, Cagra.3756s0005, Cagra.3756s0010, Cagra.3756s0011, Cagra.3756s0013, Cagra.3775s0003, Cagra.3782s0001, Cagra.3782s0013,
Cagra.3782s0020, Cagra.3782s0021, Cagra.3782s0024, Cagra.3784s0001, Cagra.3784s0002, Cagra.3790s0004, Cagra.3790s0005, Cagra.3790s0010, Cagra.3793s0004, Cagra.3793s0005, Cagra.3793s0008, Cagra.3793s0009, Cagra.3793s0012, Cagra.3802s0007, Cagra.3807s0001, Cagra.3807s0005, Cagra.3807s0007, Cagra.3807s0010, Cagra.3807s0011, Cagra.3807s0012, Cagra.3807s0014, Cagra.3807s0015, Cagra.3807s0017, Cagra.3807s0023, Cagra.3807s0025,
Cagra.3807s0035, Cagra.3807s0036, Cagra.3807s0037, Cagra.3807s0039, Cagra.3807s0044, Cagra.3807s0048, Cagra.3807s0049, Cagra.3807s0055, Cagra.3807s0056, Cagra.3807s0059, Cagra.3807s0060, Cagra.3807s0061, Cagra.3807s0062, Cagra.3807s0063, Cagra.3807s0064, Cagra.3807s0065, Cagra.3812s0004, Cagra.3821s0004, Cagra.3822s0001, Cagra.3823s0002, Cagra.3823s0003, Cagra.3823s0010, Cagra.3823s0013, Cagra.3823s0017, Cagra.3823s0018,
Cagra.3823s0020, Cagra.3823s0023, Cagra.3823s0025, Cagra.3834s0002, Cagra.3834s0009, Cagra.3834s0011, Cagra.3834s0013, Cagra.3834s0016, Cagra.3839s0002, Cagra.3839s0010, Cagra.3841s0005, Cagra.3841s0006, Cagra.3862s0002, Cagra.3866s0001, Cagra.3892s0002, Cagra.3910s0006, Cagra.3924s0006, Cagra.3924s0007, Cagra.3924s0013, Cagra.3924s0014, Cagra.3924s0015, Cagra.3930s0001, Cagra.3930s0010, Cagra.3954s0004, Cagra.3954s0011,
Cagra.3954s0015, Cagra.3954s0016, Cagra.3954s0020, Cagra.3954s0021, Cagra.3954s0023, Cagra.3954s0025, Cagra.3954s0026, Cagra.3954s0027, Cagra.3954s0032, Cagra.3954s0033, Cagra.3954s0035, Cagra.3957s0004, Cagra.3957s0018, Cagra.3960s0004, Cagra.3976s0002, Cagra.3976s0005, Cagra.3981s0002, Cagra.3997s0002, Cagra.3997s0003, Cagra.4003s0003, Cagra.4003s0006, Cagra.4003s0008, Cagra.4003s0017, Cagra.4003s0020, Cagra.4003s0021,
Cagra.4003s0022, Cagra.4003s0023, Cagra.4003s0025, Cagra.4003s0032, Cagra.4003s0034, Cagra.4003s0038, Cagra.4003s0039, Cagra.4003s0041, Cagra.4003s0044, Cagra.4003s0048, Cagra.4003s0049, Cagra.4006s0006, Cagra.4006s0008, Cagra.4006s0014, Cagra.4006s0018, Cagra.4006s0020, Cagra.4006s0022, Cagra.4006s0026, Cagra.4006s0029, Cagra.4006s0036, Cagra.4006s0037, Cagra.4006s0038, Cagra.4011s0003, Cagra.4011s0005, Cagra.4011s0006,
Cagra.4031s0004, Cagra.4031s0005, Cagra.4031s0007, Cagra.4031s0008, Cagra.4031s0011, Cagra.4031s0022, Cagra.4031s0026, Cagra.4031s0029, Cagra.4031s0032, Cagra.4031s0036, Cagra.4031s0038, Cagra.4031s0039, Cagra.4031s0040, Cagra.4031s0043, Cagra.4031s0047, Cagra.4031s0050, Cagra.4031s0051, Cagra.4031s0052, Cagra.4044s0003, Cagra.4044s0005, Cagra.4063s0002, Cagra.4063s0003, Cagra.4063s0004, Cagra.4077s0001, Cagra.4077s0002,
Cagra.4079s0001, Cagra.4082s0003, Cagra.4082s0006, Cagra.4082s0012, Cagra.4082s0022, Cagra.4082s0024, Cagra.4082s0025, Cagra.4082s0026, Cagra.4082s0027, Cagra.4082s0028, Cagra.4082s0034, Cagra.4084s0002, Cagra.4084s0004, Cagra.4085s0001, Cagra.4085s0003, Cagra.4091s0001, Cagra.4091s0004, Cagra.4091s0010, Cagra.4091s0011, Cagra.4091s0012, Cagra.4091s0016, Cagra.4091s0022, Cagra.4091s0032, Cagra.4091s0033, Cagra.4093s0003,
Cagra.4093s0005, Cagra.4093s0006, Cagra.4093s0007, Cagra.4093s0009, Cagra.4093s0016, Cagra.4093s0017, Cagra.4093s0018, Cagra.4093s0021, Cagra.4093s0022, Cagra.4093s0025, Cagra.4093s0027, Cagra.4093s0030, Cagra.4093s0031, Cagra.4095s0002, Cagra.4097s0001, Cagra.4111s0009, Cagra.4111s0010, Cagra.4118s0002, Cagra.4118s0006, Cagra.4122s0005, Cagra.4137s0004, Cagra.4137s0007, Cagra.4137s0008, Cagra.4137s0012, Cagra.4137s0015,
Cagra.4137s0022, Cagra.4137s0027, Cagra.4137s0028, Cagra.4137s0029, Cagra.4138s0002, Cagra.4138s0004, Cagra.4138s0005, Cagra.4138s0011, Cagra.4138s0014, Cagra.4138s0023, Cagra.4138s0024, Cagra.4138s0025, Cagra.4138s0027, Cagra.4138s0028, Cagra.4138s0029, Cagra.4138s0030, Cagra.4138s0033, Cagra.4138s0036, Cagra.4138s0037, Cagra.4138s0039, Cagra.4138s0042, Cagra.4138s0043, Cagra.4138s0047, Cagra.4141s0001, Cagra.4153s0005,
Cagra.4153s0006, Cagra.4153s0009, Cagra.4153s0015, Cagra.4153s0019, Cagra.4153s0021, Cagra.4153s0022, Cagra.4169s0005, Cagra.4169s0009, Cagra.4169s0011, Cagra.4169s0015, Cagra.4170s0002, Cagra.4190s0011, Cagra.4190s0015, Cagra.4190s0018, Cagra.4191s0001, Cagra.4195s0002, Cagra.4205s0008, Cagra.4205s0011, Cagra.4205s0014, Cagra.4205s0015, Cagra.4214s0001, Cagra.4214s0006, Cagra.4222s0004, Cagra.4222s0008, Cagra.4222s0009,
Cagra.4222s0011, Cagra.4235s0003, Cagra.4235s0004, Cagra.4235s0005, Cagra.4237s0010, Cagra.4237s0011, Cagra.4237s0014, Cagra.4237s0015, Cagra.4239s0002, Cagra.4239s0003, Cagra.4239s0006, Cagra.4240s0001, Cagra.4243s0002, Cagra.4243s0004, Cagra.4243s0006, Cagra.4243s0007, Cagra.4243s0009, Cagra.4243s0010, Cagra.4243s0015, Cagra.4243s0018, Cagra.4243s0022, Cagra.4243s0023, Cagra.4243s0025, Cagra.4247s0004, Cagra.4247s0012,
Cagra.4247s0013, Cagra.4247s0016, Cagra.4247s0026, Cagra.4268s0001, Cagra.4268s0003, Cagra.4268s0004, Cagra.4268s0005, Cagra.4268s0010, Cagra.4268s0012, Cagra.4273s0003, Cagra.4273s0009, Cagra.4273s0012, Cagra.4290s0003, Cagra.4290s0005, Cagra.4290s0013, Cagra.4290s0017, Cagra.4290s0021, Cagra.4290s0023, Cagra.4306s0001, Cagra.4306s0004, Cagra.4306s0010, Cagra.4306s0019, Cagra.4318s0001, Cagra.4326s0004, Cagra.4326s0010,
Cagra.4326s0011, Cagra.4326s0015, Cagra.4329s0001, Cagra.4348s0010, Cagra.4348s0011, Cagra.4348s0015, Cagra.4348s0017, Cagra.4354s0001, Cagra.4354s0002, Cagra.4354s0011, Cagra.4354s0013, Cagra.4354s0014, Cagra.4354s0026, Cagra.4354s0028, Cagra.4354s0029, Cagra.4395s0005, Cagra.4395s0006, Cagra.4395s0011, Cagra.4395s0012, Cagra.4395s0016, Cagra.4395s0019, Cagra.4395s0021, Cagra.4395s0026, Cagra.4395s0027, Cagra.4395s0028,
Cagra.4395s0041, Cagra.4395s0044, Cagra.4395s0045, Cagra.4395s0046, Cagra.4395s0047, Cagra.4395s0050, Cagra.4395s0052, Cagra.4395s0055, Cagra.4395s0062, Cagra.4395s0069, Cagra.4395s0085, Cagra.4395s0099, Cagra.4395s0100, Cagra.4395s0105, Cagra.4395s0106, Cagra.4395s0109, Cagra.4395s0117, Cagra.4395s0118, Cagra.4395s0120, Cagra.4395s0121, Cagra.4395s0122, Cagra.4395s0123, Cagra.4395s0125, Cagra.4395s0132, Cagra.4395s0136,
Cagra.4395s0138, Cagra.4395s0143, Cagra.4395s0145, Cagra.4395s0151, Cagra.4395s0156, Cagra.4395s0167, Cagra.4395s0168, Cagra.4395s0173, Cagra.4395s0186, Cagra.4395s0188, Cagra.4395s0189, Cagra.4395s0197, Cagra.4395s0198, Cagra.4395s0200, Cagra.4395s0202, Cagra.4395s0203, Cagra.4395s0206, Cagra.4395s0210, Cagra.4395s0219, Cagra.4395s0222, Cagra.4395s0224, Cagra.4395s0225, Cagra.4396s0003, Cagra.4396s0009, Cagra.4396s0013,
Cagra.4396s0014, Cagra.4396s0018, Cagra.4396s0019, Cagra.4396s0021, Cagra.4396s0024, Cagra.4396s0026, Cagra.4396s0027, Cagra.4396s0033, Cagra.4396s0037, Cagra.4396s0040, Cagra.4396s0041, Cagra.4396s0045, Cagra.4396s0046, Cagra.4396s0056, Cagra.4396s0066, Cagra.4399s0002, Cagra.4399s0006, Cagra.4399s0008, Cagra.4399s0010, Cagra.4399s0013, Cagra.4399s0018, Cagra.4399s0020, Cagra.4399s0022, Cagra.4408s0004, Cagra.4415s0004,
Cagra.4431s0004, Cagra.4431s0005, Cagra.4431s0006, Cagra.4431s0007, Cagra.4440s0005, Cagra.4440s0006, Cagra.4440s0007, Cagra.4440s0011, Cagra.4444s0001, Cagra.4456s0001, Cagra.4456s0008, Cagra.4456s0016, Cagra.4476s0002, Cagra.4482s0001, Cagra.4491s0003, Cagra.4491s0004, Cagra.4491s0005, Cagra.4491s0012, Cagra.4491s0013, Cagra.4491s0014, Cagra.4497s0008, Cagra.4497s0009, Cagra.4497s0010, Cagra.4497s0011, Cagra.4497s0013,
Cagra.4497s0015, Cagra.4497s0016, Cagra.4538s0004, Cagra.4538s0007, Cagra.4539s0001, Cagra.4546s0001, Cagra.4553s0001, Cagra.4553s0003, Cagra.4553s0006, Cagra.4553s0007, Cagra.4553s0008, Cagra.4553s0009, Cagra.4553s0012, Cagra.4553s0013, Cagra.4553s0017, Cagra.4553s0018, Cagra.4553s0019, Cagra.4553s0022, Cagra.4553s0023, Cagra.4553s0024, Cagra.4553s0026, Cagra.4553s0029, Cagra.4553s0034, Cagra.4554s0002, Cagra.4554s0004,
Cagra.4586s0003, Cagra.4586s0005, Cagra.4586s0009, Cagra.4586s0010, Cagra.4609s0004, Cagra.4609s0005, Cagra.4610s0003, Cagra.4622s0002, Cagra.4622s0004, Cagra.4622s0006, Cagra.4622s0008, Cagra.4627s0002, Cagra.4643s0002, Cagra.4643s0004, Cagra.4643s0007, Cagra.4643s0008, Cagra.4648s0002, Cagra.4669s0002, Cagra.4669s0005, Cagra.4686s0002, Cagra.4686s0007, Cagra.4686s0009, Cagra.4686s0013, Cagra.4686s0016, Cagra.4686s0017,
Cagra.4694s0003, Cagra.4694s0004, Cagra.4694s0005, Cagra.4694s0008, Cagra.4694s0009, Cagra.4694s0010, Cagra.4694s0011, Cagra.4698s0002, Cagra.4701s0001, Cagra.4701s0013, Cagra.4715s0002, Cagra.4715s0003, Cagra.4715s0010, Cagra.4734s0006, Cagra.4739s0015, Cagra.4739s0018, Cagra.4808s0001, Cagra.4845s0001, Cagra.4845s0002, Cagra.4845s0004, Cagra.4845s0008, Cagra.4845s0009, Cagra.4845s0012, Cagra.4845s0013, Cagra.4849s0001,
Cagra.4849s0002, Cagra.4849s0004, Cagra.4849s0013, Cagra.4878s0005, Cagra.4878s0006, Cagra.4894s0001, Cagra.4894s0003, Cagra.4894s0004, Cagra.4894s0007, Cagra.4894s0010, Cagra.4894s0011, Cagra.4894s0014, Cagra.4894s0017, Cagra.4894s0021, Cagra.4894s0022, Cagra.4894s0027, Cagra.4894s0029, Cagra.4894s0030, Cagra.4894s0032, Cagra.4908s0001, Cagra.4908s0002, Cagra.4909s0002, Cagra.4909s0003, Cagra.4909s0004, Cagra.4909s0012,
Cagra.4909s0014, Cagra.4909s0015, Cagra.4909s0021, Cagra.4909s0024, Cagra.4909s0025, Cagra.4909s0027, Cagra.4909s0028, Cagra.4909s0029, Cagra.4909s0035, Cagra.4909s0039, Cagra.4909s0040, Cagra.4909s0050, Cagra.4909s0052, Cagra.4909s0053, Cagra.4922s0001, Cagra.4923s0003, Cagra.4923s0004, Cagra.4925s0003, Cagra.4936s0001, Cagra.4939s0005, Cagra.4961s0003, Cagra.4961s0006, Cagra.4961s0010, Cagra.4961s0011, Cagra.4962s0002,
Cagra.4962s0003, Cagra.4962s0005, Cagra.4978s0002, Cagra.5013s0001, Cagra.5013s0003, Cagra.5013s0007, Cagra.5013s0009, Cagra.5017s0005, Cagra.5017s0008, Cagra.5017s0011, Cagra.5017s0014, Cagra.5018s0001, Cagra.5018s0003, Cagra.5055s0002, Cagra.5058s0002, Cagra.5058s0005, Cagra.5058s0009, Cagra.5059s0002, Cagra.5059s0009, Cagra.5069s0002, Cagra.5070s0003, Cagra.5070s0007, Cagra.5070s0008, Cagra.5070s0012, Cagra.5070s0013,
Cagra.5070s0014, Cagra.5070s0016, Cagra.5070s0017, Cagra.5070s0019, Cagra.5070s0021, Cagra.5072s0001, Cagra.5074s0001, Cagra.5105s0002, Cagra.5105s0004, Cagra.5105s0005, Cagra.5118s0005, Cagra.5118s0012, Cagra.5118s0015, Cagra.5118s0019, Cagra.5118s0022, Cagra.5118s0025, Cagra.5118s0029, Cagra.5118s0030, Cagra.5118s0031, Cagra.5118s0038, Cagra.5118s0046, Cagra.5118s0047, Cagra.5118s0049, Cagra.5131s0004, Cagra.5131s0005,
Cagra.5131s0009, Cagra.5131s0011, Cagra.5133s0004, Cagra.5163s0003, Cagra.5163s0008, Cagra.5163s0009, Cagra.5163s0012, Cagra.5164s0002, Cagra.5172s0001, Cagra.5172s0002, Cagra.5172s0003, Cagra.5180s0002, Cagra.5180s0003, Cagra.5198s0001, Cagra.5198s0005, Cagra.5211s0002, Cagra.5222s0003, Cagra.5222s0005, Cagra.5222s0006, Cagra.5222s0007, Cagra.5224s0006, Cagra.5224s0007, Cagra.5224s0009, Cagra.5235s0001, Cagra.5249s0002,
Cagra.5249s0007, Cagra.5249s0012, Cagra.5249s0014, Cagra.5249s0015, Cagra.5249s0024, Cagra.5249s0026, Cagra.5249s0029, Cagra.5278s0001, Cagra.5286s0001, Cagra.5303s0001, Cagra.5306s0001, Cagra.5323s0002, Cagra.5323s0011, Cagra.5323s0016, Cagra.5341s0001, Cagra.5341s0002, Cagra.5380s0003, Cagra.5392s0002, Cagra.5404s0002, Cagra.5414s0001, Cagra.5414s0003, Cagra.5414s0004, Cagra.5414s0008, Cagra.5414s0009, Cagra.5414s0011,
Cagra.5414s0013, Cagra.5414s0017, Cagra.5414s0026, Cagra.5414s0031, Cagra.5414s0036, Cagra.5414s0048, Cagra.5414s0050, Cagra.5414s0051, Cagra.5414s0055, Cagra.5414s0056, Cagra.5414s0060, Cagra.5416s0005, Cagra.5416s0006, Cagra.5416s0009, Cagra.5416s0010, Cagra.5447s0008, Cagra.5456s0001, Cagra.5458s0003, Cagra.5476s0002, Cagra.5478s0001, Cagra.5494s0003, Cagra.5494s0004, Cagra.5494s0005, Cagra.5494s0008, Cagra.5494s0019,
Cagra.5497s0002, Cagra.5497s0006, Cagra.5497s0009, Cagra.5497s0010, Cagra.5497s0014, Cagra.5497s0020, Cagra.5497s0024, Cagra.5497s0027, Cagra.5497s0029, Cagra.5497s0030, Cagra.5499s0001, Cagra.5518s0001, Cagra.5525s0002, Cagra.5527s0002, Cagra.5534s0001, Cagra.5557s0001, Cagra.5575s0001, Cagra.5575s0003, Cagra.5575s0004, Cagra.5575s0005, Cagra.5575s0009, Cagra.5588s0002, Cagra.5588s0006, Cagra.5588s0008, Cagra.5588s0010,
Cagra.5588s0012, Cagra.5588s0016, Cagra.5588s0021, Cagra.5627s0002, Cagra.5627s0007, Cagra.5641s0002, Cagra.5641s0011, Cagra.5641s0013, Cagra.5641s0014, Cagra.5641s0019, Cagra.5641s0021, Cagra.5641s0025, Cagra.5641s0026, Cagra.5641s0027, Cagra.5641s0034, Cagra.5641s0036, Cagra.5641s0042, Cagra.5641s0043, Cagra.5641s0045, Cagra.5641s0046, Cagra.5641s0055, Cagra.5641s0060, Cagra.5641s0061, Cagra.5641s0062, Cagra.5641s0067,
Cagra.5641s0069, Cagra.5641s0070, Cagra.5641s0071, Cagra.5646s0001, Cagra.5647s0003, Cagra.5647s0007, Cagra.5647s0008, Cagra.5647s0013, Cagra.5647s0014, Cagra.5647s0019, Cagra.5647s0020, Cagra.5647s0030, Cagra.5647s0031, Cagra.5647s0035, Cagra.5647s0040, Cagra.5647s0043, Cagra.5647s0048, Cagra.5647s0053, Cagra.5647s0054, Cagra.5647s0055, Cagra.5647s0057, Cagra.5650s0004, Cagra.5650s0005, Cagra.5650s0008, Cagra.5650s0010,
Cagra.5650s0015, Cagra.5650s0019, Cagra.5711s0002, Cagra.5742s0002, Cagra.5742s0005, Cagra.5742s0009, Cagra.5742s0012, Cagra.5742s0015, Cagra.5742s0016, Cagra.5742s0017, Cagra.5751s0001, Cagra.5770s0002, Cagra.5770s0008, Cagra.5804s0001, Cagra.5862s0004, Cagra.5862s0005, Cagra.5862s0007, Cagra.5862s0009, Cagra.5862s0012, Cagra.5862s0018, Cagra.5862s0021, Cagra.5862s0022, Cagra.5862s0024, Cagra.5864s0001, Cagra.5864s0003,
Cagra.5866s0002, Cagra.5893s0001, Cagra.5905s0006, Cagra.5905s0007, Cagra.5905s0008, Cagra.5928s0002, Cagra.5928s0004, Cagra.5954s0002, Cagra.5954s0009, Cagra.5954s0010, Cagra.5954s0011, Cagra.5954s0013, Cagra.5954s0018, Cagra.5954s0019, Cagra.5959s0002, Cagra.5961s0001, Cagra.5961s0003, Cagra.5996s0003, Cagra.5996s0004, Cagra.6011s0003, Cagra.6011s0007, Cagra.6011s0008, Cagra.6011s0009, Cagra.6011s0012, Cagra.6011s0016,
Cagra.6011s0017, Cagra.6019s0005, Cagra.6049s0001, Cagra.6054s0002, Cagra.6054s0007, Cagra.6066s0001, Cagra.6066s0004, Cagra.6066s0008, Cagra.6119s0002, Cagra.6119s0004, Cagra.6122s0001, Cagra.6122s0002, Cagra.6133s0008, Cagra.6133s0024, Cagra.6133s0033, Cagra.6152s0001, Cagra.6152s0006, Cagra.6152s0007, Cagra.6160s0006, Cagra.6160s0007, Cagra.6160s0010, Cagra.6160s0014, Cagra.6160s0015, Cagra.6160s0022, Cagra.6160s0023,
Cagra.6160s0027, Cagra.6160s0029, Cagra.6160s0030, Cagra.6160s0031, Cagra.6160s0032, Cagra.6160s0034, Cagra.6160s0035, Cagra.6160s0040, Cagra.6164s0002, Cagra.6164s0004, Cagra.6164s0006, Cagra.6165s0001, Cagra.6169s0002, Cagra.6170s0002, Cagra.6170s0008, Cagra.6170s0009, Cagra.6170s0015, Cagra.6186s0002, Cagra.6195s0001, Cagra.6197s0004, Cagra.6197s0008, Cagra.6197s0009, Cagra.6197s0011, Cagra.6197s0013, Cagra.6197s0014,
Cagra.6197s0016, Cagra.6197s0021, Cagra.6207s0001, Cagra.6207s0002, Cagra.6211s0002, Cagra.6254s0002, Cagra.6254s0005, Cagra.6254s0015, Cagra.6254s0017, Cagra.6254s0019, Cagra.6254s0021, Cagra.6254s0022, Cagra.6254s0025, Cagra.6254s0031, Cagra.6254s0032, Cagra.6254s0033, Cagra.6254s0035, Cagra.6263s0007, Cagra.6273s0002, Cagra.6273s0005, Cagra.6273s0006, Cagra.6284s0001, Cagra.6284s0002, Cagra.6286s0001, Cagra.6296s0001,
Cagra.6296s0002, Cagra.6296s0011, Cagra.6304s0001, Cagra.6314s0001, Cagra.6321s0004, Cagra.6333s0003, Cagra.6333s0004, Cagra.6333s0006, Cagra.6333s0010, Cagra.6357s0004, Cagra.6357s0005, Cagra.6362s0001, Cagra.6362s0002, Cagra.6369s0005, Cagra.6369s0007, Cagra.6369s0008, Cagra.6372s0002, Cagra.6372s0006, Cagra.6378s0001, Cagra.6388s0001, Cagra.6400s0001, Cagra.6400s0003, Cagra.6400s0008, Cagra.6400s0009, Cagra.6414s0001,
Cagra.6414s0003, Cagra.6415s0001, Cagra.6415s0005, Cagra.6420s0001, Cagra.6420s0005, Cagra.6431s0001, Cagra.6444s0001, Cagra.6456s0001, Cagra.6456s0004, Cagra.6493s0001, Cagra.6496s0001, Cagra.6508s0002, Cagra.6539s0003, Cagra.6571s0006, Cagra.6571s0007, Cagra.6594s0003, Cagra.6594s0007, Cagra.6594s0008, Cagra.6594s0010, Cagra.6594s0011, Cagra.6594s0014, Cagra.6594s0017, Cagra.6594s0020, Cagra.6594s0027, Cagra.6617s0010,
Cagra.6617s0011, Cagra.6622s0001, Cagra.6622s0004, Cagra.6622s0006, Cagra.6622s0007, Cagra.6622s0008, Cagra.6622s0013, Cagra.6622s0015, Cagra.6624s0008, Cagra.6624s0013, Cagra.6624s0016, Cagra.6624s0019, Cagra.6624s0022, Cagra.6624s0024, Cagra.6624s0025, Cagra.6624s0028, Cagra.6624s0032, Cagra.6624s0034, Cagra.6624s0039, Cagra.6624s0040, Cagra.6624s0043, Cagra.6631s0001, Cagra.6651s0001, Cagra.6652s0001, Cagra.6652s0002,
Cagra.6652s0003, Cagra.6652s0006, Cagra.6657s0002, Cagra.6664s0002, Cagra.6677s0005, Cagra.6677s0006, Cagra.6677s0010, Cagra.6677s0013, Cagra.6692s0004, Cagra.6704s0002, Cagra.6704s0004, Cagra.6704s0007, Cagra.6722s0002, Cagra.6738s0002, Cagra.6745s0003, Cagra.6745s0004, Cagra.6745s0006, Cagra.6745s0009, Cagra.6745s0011, Cagra.6745s0012, Cagra.6748s0002, Cagra.6748s0009, Cagra.6757s0002, Cagra.6757s0006, Cagra.6757s0007,
Cagra.6757s0008, Cagra.6777s0001, Cagra.6777s0006, Cagra.6777s0009, Cagra.6777s0010, Cagra.6777s0011, Cagra.6777s0012, Cagra.6777s0013, Cagra.6777s0014, Cagra.6777s0015, Cagra.6777s0016, Cagra.6777s0017, Cagra.6777s0024, Cagra.6777s0027, Cagra.6788s0001, Cagra.6788s0005, Cagra.6845s0002, Cagra.6845s0003, Cagra.6845s0005, Cagra.6845s0007, Cagra.6845s0010, Cagra.6845s0012, Cagra.6845s0013, Cagra.6845s0014, Cagra.6845s0021,
Cagra.6845s0022, Cagra.6845s0023, Cagra.6845s0024, Cagra.6845s0027, Cagra.6845s0035, Cagra.6845s0037, Cagra.6845s0038, Cagra.6845s0039, Cagra.6845s0041, Cagra.6845s0044, Cagra.6845s0045, Cagra.6845s0047, Cagra.6845s0048, Cagra.6845s0050, Cagra.6845s0051, Cagra.6845s0055, Cagra.6845s0056, Cagra.6845s0060, Cagra.6845s0062, Cagra.6845s0065, Cagra.6845s0072, Cagra.6845s0073, Cagra.6845s0077, Cagra.6845s0078, Cagra.6849s0004,
Cagra.6857s0003, Cagra.6857s0004, Cagra.6863s0001, Cagra.6891s0003, Cagra.6891s0004, Cagra.6925s0001, Cagra.6925s0002, Cagra.6942s0005, Cagra.6942s0009, Cagra.6942s0010, Cagra.6942s0011, Cagra.6942s0012, Cagra.6942s0013, Cagra.6942s0014, Cagra.6942s0015, Cagra.6942s0016, Cagra.6942s0019, Cagra.6942s0022, Cagra.6942s0024, Cagra.6942s0033, Cagra.6942s0035, Cagra.6942s0036, Cagra.6942s0037, Cagra.6942s0039, Cagra.6942s0040,
Cagra.6942s0045, Cagra.6942s0049, Cagra.6942s0050, Cagra.6943s0007, Cagra.6943s0008, Cagra.6943s0013, Cagra.6943s0014, Cagra.6943s0025, Cagra.6943s0030, Cagra.6946s0001, Cagra.6946s0003, Cagra.6952s0002, Cagra.6952s0006, Cagra.6952s0007, Cagra.6952s0010, Cagra.6952s0012, Cagra.6952s0014, Cagra.6952s0016, Cagra.6952s0017, Cagra.6952s0018, Cagra.6952s0019, Cagra.6952s0021, Cagra.6981s0006, Cagra.7042s0002, Cagra.7048s0002,
Cagra.7048s0005, Cagra.7053s0014, Cagra.7053s0015, Cagra.7053s0016, Cagra.7053s0022, Cagra.7055s0001, Cagra.7055s0003, Cagra.7055s0005, Cagra.7079s0005, Cagra.7090s0002, Cagra.7094s0001, Cagra.7094s0004, Cagra.7094s0005, Cagra.7094s0006, Cagra.7094s0007, Cagra.7094s0012, Cagra.7094s0014, Cagra.7094s0015, Cagra.7094s0017, Cagra.7094s0019, Cagra.7094s0021, Cagra.7094s0022, Cagra.7094s0023, Cagra.7100s0003, Cagra.7102s0002,
Cagra.7127s0004, Cagra.7127s0005, Cagra.7127s0006, Cagra.7167s0003, Cagra.7167s0005, Cagra.7167s0008, Cagra.7167s0010, Cagra.7167s0011, Cagra.7167s0012, Cagra.7167s0014, Cagra.7167s0016, Cagra.7234s0002, Cagra.7234s0006, Cagra.7242s0001, Cagra.7242s0004, Cagra.7242s0005, Cagra.7242s0007, Cagra.7242s0008, Cagra.7247s0003, Cagra.7250s0001, Cagra.7250s0002, Cagra.7250s0005, Cagra.7250s0008, Cagra.7254s0005, Cagra.7254s0009,
Cagra.7254s0015, Cagra.7254s0017, Cagra.7254s0018, Cagra.7286s0007, Cagra.7286s0008, Cagra.7309s0001, Cagra.7309s0003, Cagra.7309s0004, Cagra.7309s0006, Cagra.7320s0003, Cagra.7352s0005, Cagra.7352s0006, Cagra.7352s0012, Cagra.7354s0007, Cagra.7354s0014, Cagra.7355s0004, Cagra.7365s0006, Cagra.7393s0001, Cagra.7393s0004, Cagra.7393s0005, Cagra.7393s0007, Cagra.7393s0009, Cagra.7393s0012, Cagra.7393s0013, Cagra.7393s0014,
Cagra.7458s0002, Cagra.7458s0003, Cagra.7458s0006, Cagra.7458s0007, Cagra.7458s0010, Cagra.7458s0012, Cagra.7474s0001, Cagra.7474s0002, Cagra.7520s0002, Cagra.7520s0006, Cagra.7520s0007, Cagra.7524s0001, Cagra.7526s0001, Cagra.7526s0009, Cagra.7526s0015, Cagra.7526s0022, Cagra.7526s0029, Cagra.7529s0001, Cagra.7529s0003, Cagra.7570s0001, Cagra.7623s0002, Cagra.7623s0004, Cagra.7623s0005, Cagra.7654s0004, Cagra.7654s0005,
Cagra.7654s0006, Cagra.7654s0008, Cagra.7671s0001, Cagra.7750s0002, Cagra.7786s0007, Cagra.7786s0009, Cagra.7786s0010, Cagra.7793s0003, Cagra.7793s0007, Cagra.7796s0001, Cagra.7848s0001, Cagra.7852s0001, Cagra.7862s0001, Cagra.7865s0004, Cagra.7865s0007, Cagra.7865s0008, Cagra.7865s0009, Cagra.7865s0010, Cagra.7874s0001, Cagra.7888s0001, Cagra.7888s0005, Cagra.7888s0009, Cagra.7937s0001, Cagra.7974s0004, Cagra.7974s0005,
Cagra.7974s0006, Cagra.7974s0007, Cagra.7985s0001, Cagra.7993s0003, Cagra.7993s0004, Cagra.7993s0012, Cagra.7999s0002, Cagra.8004s0002, Cagra.8004s0003, Cagra.8005s0002, Cagra.8005s0003, Cagra.8005s0004, Cagra.8005s0009, Cagra.8005s0010, Cagra.8005s0017, Cagra.8005s0021, Cagra.8005s0023, Cagra.8024s0007, Cagra.8062s0001, Cagra.8074s0001, Cagra.8085s0005, Cagra.8085s0008, Cagra.8111s0002, Cagra.8111s0003, Cagra.8123s0002,
Cagra.8130s0003, Cagra.8153s0004, Cagra.8164s0001, Cagra.8164s0008, Cagra.8209s0002, Cagra.8209s0003, Cagra.8209s0006, Cagra.8250s0001, Cagra.8274s0001, Cagra.8284s0004, Cagra.8287s0001, Cagra.8287s0004, Cagra.8287s0006, Cagra.8287s0007, Cagra.8287s0010, Cagra.8287s0012, Cagra.8320s0001, Cagra.8320s0002, Cagra.8326s0001, Cagra.8346s0004, Cagra.8367s0003, Cagra.8372s0005, Cagra.8372s0006, Cagra.8372s0007, Cagra.8372s0012,
Cagra.8372s0013, Cagra.8372s0014, Cagra.8372s0016, Cagra.8372s0018, Cagra.8404s0003, Cagra.8407s0002, Cagra.8407s0004, Cagra.8415s0001, Cagra.8436s0005, Cagra.8440s0001, Cagra.8444s0001, Cagra.8452s0001, Cagra.8452s0002, Cagra.8452s0003, Cagra.8452s0006, Cagra.8472s0001, Cagra.8477s0002, Cagra.8477s0003, Cagra.8477s0007, Cagra.8477s0008, Cagra.8477s0010, Cagra.8477s0011, Cagra.8477s0012, Cagra.8477s0015, Cagra.8496s0001,
Cagra.8551s0004, Cagra.8563s0001, Cagra.8563s0003, Cagra.8563s0005, Cagra.8576s0002, Cagra.8586s0001, Cagra.8632s0004, Cagra.8632s0005, Cagra.8632s0006, Cagra.8632s0009, Cagra.8632s0015, Cagra.8632s0018, Cagra.8694s0003, Cagra.8766s0001, Cagra.8766s0002, Cagra.8766s0005, Cagra.8775s0001, Cagra.8807s0002, Cagra.8807s0004, Cagra.8807s0005, Cagra.8839s0002, Cagra.8874s0002, Cagra.8874s0006, Cagra.8874s0007, Cagra.8874s0008,
Cagra.8874s0011, Cagra.8874s0012, Cagra.8922s0001, Cagra.8922s0002, Cagra.8922s0005, Cagra.8966s0003, Cagra.8966s0004, Cagra.8966s0005, Cagra.8967s0002, Cagra.8967s0004, Cagra.8967s0005, Cagra.8967s0006, Cagra.8967s0011, Cagra.8986s0001, Cagra.8986s0002, Cagra.8996s0002, Cagra.8996s0005, Cagra.8996s0013, Cagra.8996s0015, Cagra.8996s0016, Cagra.9017s0004, Cagra.9017s0005, Cagra.9017s0006, Cagra.9017s0009, Cagra.9017s0012,
Cagra.9027s0001, Cagra.9063s0002, Cagra.9070s0003, Cagra.9104s0002, Cagra.9128s0002, Cagra.9128s0004, Cagra.9148s0002, Cagra.9217s0003, Cagra.9217s0004, Cagra.9217s0005, Cagra.9217s0007, Cagra.9217s0009, Cagra.9217s0010, Cagra.9217s0013, Cagra.9217s0014, Cagra.9217s0015, Cagra.9217s0017, Cagra.9217s0021, Cagra.9217s0025, Cagra.9217s0028, Cagra.9217s0029, Cagra.9217s0036, Cagra.9281s0002, Cagra.9323s0003, Cagra.9332s0002,
Cagra.9380s0001, Cagra.9392s0001, Cagra.9415s0002, Cagra.9415s0004, Cagra.9490s0002, Cagra.9490s0004, Cagra.9490s0015, Cagra.9490s0016, Cagra.9490s0020, Cagra.9498s0001, Cagra.9501s0008, Cagra.9501s0010, Cagra.9501s0013, Cagra.9501s0016, Cagra.9514s0004, Cagra.9536s0005, Cagra.9536s0008, Cagra.9536s0015, Cagra.9536s0018, Cagra.9536s0023, Cagra.9536s0024, Cagra.9536s0025, Cagra.9553s0004, Cagra.9553s0005, Cagra.9553s0006,
Cagra.9553s0009, Cagra.9553s0010, Cagra.9568s0001, Cagra.9568s0002, Cagra.9568s0003, Cagra.9568s0009, Cagra.9601s0001, Cagra.9655s0002, Cagra.9689s0001, Cagra.9701s0001, Cagra.9701s0003, Cagra.9701s0004, Cagra.9709s0001, Cagra.9729s0003, Cagra.9757s0001, Cagra.9757s0010, Cagra.9757s0011, Cagra.9781s0001, Cagra.9781s0006, Cagra.9781s0007, Cagra.9781s0008, Cagra.9801s0003, Cagra.9801s0011, Cagra.9801s0016, Cagra.9801s0017,
Cagra.9801s0019, Cagra.9801s0021, Cagra.9801s0022, Cagra.9954s0002
